A KEGG organism pathway
Organism: Corynebacterium wankanglinii (Prokaryotes > Bacteria > Actinomycetota > Corynebacterium)
Genes are placed on KEGG's reference pathway by orthology. The organism may not use every step.

## Reactions
  Succinate <=> Fumarate. Quinone + Succinate <=> Hydroquinone + Fumarate (R02164, EC 1.3.5.1). Catalysed by succinate dehydrogenase flavoprotein subunit: IA203_01710; succinate dehydrogenase iron-sulfur subunit: IA203_01715; succinate dehydrogenase cytochrome b subunit: IA203_01705.
  Fumarate <=> (S)-Malate. (S)-Malate <=> Fumarate + H2O (R01082, EC 4.2.1.2). Catalysed by fumarate hydratase, class II: IA203_04530.
  Pyruvate => Oxaloacetate. ATP + Pyruvate + HCO3- <=> ADP + Orthophosphate + Oxaloacetate (R00344, EC 6.4.1.1). Catalysed by pyruvate carboxylase: IA203_02980.
  Oxaloacetate => (S)-Malate. (S)-Malate + NAD+ <=> Oxaloacetate + NADH + H+ (R00342, EC 1.1.1.37). Catalysed by malate dehydrogenase: IA203_09360.
  Isocitrate => cis-Aconitate. Isocitrate <=> cis-Aconitate + H2O (R01900, EC 4.2.1.3). Catalysed by aconitate hydratase A / 2-methylisocitrate dehydratase: acnA (IA203_06690).
  cis-Aconitate => Citrate. Citrate <=> cis-Aconitate + H2O (R01325, EC 4.2.1.3). Catalysed by aconitate hydratase A / 2-methylisocitrate dehydratase: acnA.
  Formate + Tetrahydrofolate => 10-Formyltetrahydrofolate. Tetrahydrofolate + Formate + ATP <=> ADP + Orthophosphate + 10-Formyltetrahydrofolate (R00943, EC 6.3.4.3). Catalysed by formate--tetrahydrofolate ligase: IA203_06565.
  10-Formyltetrahydrofolate => 5,10-Methenyltetrahydrofolate. 5,10-Methenyltetrahydrofolate + H2O <=> 10-Formyltetrahydrofolate + H+ (R01655, EC 3.5.4.9). Catalysed by methylenetetrahydrofolate dehydrogenase (NADP+) / methenyltetrahydrofolate cyclohydrolase: IA203_02830.
  5,10-Methenyltetrahydrofolate => 5,10-Methylenetetrahydrofolate. 5,10-Methylenetetrahydrofolate + NADP+ <=> 5,10-Methenyltetrahydrofolate + NADPH (R01220, EC 1.5.1.5). Catalysed by methylenetetrahydrofolate dehydrogenase (NADP+) / methenyltetrahydrofolate cyclohydrolase: IA203_02830.
  5,10-Methylenetetrahydrofolate => 5-Methyltetrahydrofolate. 5-Methyltetrahydrofolate + NAD+ <=> 5,10-Methylenetetrahydrofolate + NADH + H+ (R07168, EC 1.5.1.54). Catalysed by methylenetetrahydrofolate reductase (NADH): IA203_00810.

The pathway described above: Carbon fixation pathways in prokaryotes - Corynebacterium wankanglinii
KEGG pathway cwk00720
Class: Metabolism > Energy metabolism

Carbon fixation is an important pathway for autotrophs living in various environments. Plants and cyanobacteria fix CO2 as organic compounds using solar energy mainly by the reductive pentose phosphate cycle (also called Calvin cycle, Calvin-Benson cycle, or Calvin-Benson-Bassham cycle). There are, at least, five additional carbon fixation pathways known to exist in autotrophic bacteria and archaea, which differ in reducing compounds, energy source, and oxygen sensitivity of enzymes. (i) The reductive citric acid cycle (Arnon-Buchanan cycle) is found in microaerophiles and anaerobes, such as green sulfur bacteria. In one complete turn of this cycle, four molecules of CO2 are fixed by the enzymes that are sensitive to oxygen, resulting in the production of one molecule of oxaloacetate, which is itself an intermediate of the cycle. (ii) The reductive acetyl-CoA pathway (Wood-Ljungdahl pathway) is found in strictly anaerobic bacteria and archaea (Proteobacteria, Planctomycetes, Spirochaetes, and Euryarchaeota), some of which are methane-forming. A bifunctional enzyme, carbon monoxide dehydrogenase/acetyl-CoA synthase, catalyzes the reactions from CO2 to CO and from CO2 to a methyl group, and then to generate acetyl-CoA. (iii) The 3-hydroxypropionate bicycle is found in some green non-sulphur bacteria of the family Chloroflexaceae. In one complete turn of this bicycle, three molecules of bicarbonate are converted into one molecule of pyruvate. In addition, this bicycle provides the secondary benefit of useful intermediates for biosynthesis: acetyl-CoA, glyoxylate, and succinyl-CoA. (iv) The hydroxypropionate-hydroxybutyrate cycle is found in aerobic Crenarchaeota, Acidianus, Metallosphaera, and Sulfolobales. Some of the intermediates and the carboxylation reactions are the same as in the 3-hydroxypropionate bicycle. One complete turn of this cycle generates two molecules of acetyl-CoA, one of which is reutilized in the the cycle and the other is removed for cell material biosynthesis. (v) The dicarboxylate-hydroxybutyrate cycle was named after its intermediates: succinate (a kind of dicarboxylate) and hydroxybutyrate. This cycle has been found only in Ignicoccus hospitals, a strictly anaerobic hyperthermophilic archaea. Recent genome study suggests that this cycle may exist in Desulfurococcales (to which Ignicoccus belongs) and Thermoproteales (a taxon close to the origin of archaea). The first half of the cycle, from acetyl-CoA to succinate-CoA, corresponds to the reductive citric acid cycle and the latter half of the cycle, from succinate-CoA to two molecules of acetyl-CoA, corresponds to the hydroxypropionate-hydroxybutyrate cycle.
